A KEGG organism pathway
Organism: Myxocyprinus asiaticus (Chinese sucker) (Eukaryotes > Animals > Fishes > Cypriniformes)
The steps and any description are KEGG's general ones. This genome's genes are matched to them by orthology.

Reactions
- beta-Carotene => Retinal. beta-Carotene + Oxygen <=> 2 Retinal (R00032, EC 1.13.11.63). Catalysed by beta-carotene 15,15'-dioxygenase: 127415260, 127440575, 127440595, 127455770.
- Retinal => Retinoate. Retinal + NAD+ + H2O <=> Retinoate + NADH + H+ (R02123, EC 1.2.1.36). Catalysed by retinal dehydrogenase: 127409667, 127447611, aldh1a3 (127448910).
- Retinoate => all-trans-Retinoyl-beta-glucuronide. Retinoate + UDP-glucuronate <=> all-trans-Retinoyl-beta-glucuronide + UDP (R02902, EC 2.4.1.17). Catalysed by glucuronosyltransferase: 127416602, 127424175, 127426200, 127426220, 127428079, 127430279, 127430305, 127431565, 127432551, 127433854, 127434431, 127435597, 127435796, ugt5a1 (127437634), 127437635, 127437742, 127437753, 127437758, 127444455, 127444456, 127445266, 127445267, 127446774, 127446947, 127447795, 127447875.
- Retinoate => all-trans-18-Hydroxyretinoic acid. Retinoate + [Reduced NADPH---hemoprotein reductase] + Oxygen <=> all-trans-18-Hydroxyretinoic acid + [Oxidized NADPH---hemoprotein reductase] + H2O (R08390, EC 1.14.14.1, 1.14.14.-). Catalysed by cytochrome P450 family 3 subfamily A: 127443759, 127444867, 127450185, 127452137; cytochrome P450 family 26 subfamily A: 127422917; cytochrome P450 family 26 subfamily B: 127414837, cyp26b1 (127454912); cytochrome P450 family 26 subfamily C: 127411075, 127455004.
- Retinoate => all-trans-5,6-Epoxyretinoic acid. Retinoate + NADPH + H+ + Oxygen <=> all-trans-5,6-Epoxyretinoic acid + NADP+ + H2O (R08391, EC 1.14.14.1). Catalysed by cytochrome P450 family 3 subfamily A: 127443759, 127444867, 127450185, 127452137.
- Retinoate => all-trans-4-Hydroxyretinoic acid. Retinoate + [Reduced NADPH---hemoprotein reductase] + Oxygen <=> all-trans-4-Hydroxyretinoic acid + [Oxidized NADPH---hemoprotein reductase] + H2O (R08392, EC 1.14.14.1, 1.14.14.-). Catalysed by cytochrome P450 family 3 subfamily A: 127443759, 127444867, 127450185, 127452137; cytochrome P450 family 26 subfamily A: 127422917; cytochrome P450 family 26 subfamily B: 127414837, cyp26b1; cytochrome P450 family 26 subfamily C: 127411075, 127455004.
- Retinal => Retinoate. Retinal + Oxygen + H2O <=> Retinoate + Hydrogen peroxide (R02125, EC 1.2.3.1). Catalysed by aldehyde oxidase: aox6 (127438000), 127438807.
- 11-cis-Retinal <=> 11-cis-Retinol. 11-cis-Retinol + NAD+ <=> 11-cis-Retinal + NADH + H+ (R03048, EC 1.1.1.315, 1.1.1.-). Catalysed by 11-cis-retinol dehydrogenase / 3alpha-hydroxysteroid dehydrogenase: rdh5 (127437957), 127439180; retinol dehydrogenase 10: 127442279.
- 11-cis-Retinol => 11-cis-Retinyl palmitate. Palmitoyl-CoA + 11-cis-Retinol <=> CoA + 11-cis-Retinyl palmitate (R08381, EC 2.3.1.76). Catalysed by diacylglycerol O-acyltransferase 1: 127420668, dgat1a (127425237), dgat1b (127452824).
- 11-cis-Retinol => 11-cis-Retinyl palmitate. Palmitoylphosphatidylcholine + 11-cis-Retinol <=> 11-cis-Retinyl palmitate + 2-Acyl-sn-glycero-3-phosphocholine (R08389, EC 2.3.1.135). Catalysed by phosphatidylcholine-retinol O-acyltransferase: 127443868, 127443869, lrata (127445196), si:dkey-30k22.5 (127445198), 127445249.
- 11-cis-Retinal <=> 11-cis-Retinol. 11-cis-Retinol + NADP+ <=> 11-cis-Retinal + NADPH + H+ (R08380, EC 1.1.1.-). Catalysed by retinol dehydrogenase 10: 127442279.
- 9-cis-Retinol <=> 9-cis-Retinal. 9-cis-Retinol + NAD+ <=> 9-cis-Retinal + NADH + H+ (R08382, EC 1.1.1.315). Catalysed by 11-cis-retinol dehydrogenase / 3alpha-hydroxysteroid dehydrogenase: rdh5, 127439180.
- 9-cis-Retinal => 9-cis-Retinoic acid. 9-cis-Retinal + Oxygen + H2O <=> 9-cis-Retinoic acid + Hydrogen peroxide (R08384, EC 1.2.3.1). Catalysed by aldehyde oxidase: aox6, 127438807.
- 9-cis-Retinal => 9-cis-Retinoic acid. 9-cis-Retinal + NAD+ + H2O <=> 9-cis-Retinoic acid + NADH + H+ (R08385, EC 1.2.1.36). Catalysed by retinal dehydrogenase: 127409667, 127447611, aldh1a3.
- 9-cis-Retinol <=> 9-cis-Retinal. 9-cis-Retinol + NADP+ <=> 9-cis-Retinal + NADPH + H+ (R08383, EC 1.1.1.-). Catalysed by dehydrogenase/reductase SDR family member 4: 127441013; retinol dehydrogenase 12: si:ch211-107o10.3 (127409707), 127413997, 127421653, crdh (127425355), 127431525, 127431526, rdh12l (127431820), 127434288, si:dkey-94e7.2 (127443100), crdhl (127452940).
- Retinol <=> Retinal. Retinol + NAD+ <=> Retinal + NADH + H+ (R02124, EC 1.1.1.1, 1.1.1.105). Catalysed by S-(hydroxymethyl)glutathione dehydrogenase / alcohol dehydrogenase: 127412141, adh5 (127412681), 127414274, 127417641, zgc:77938 (127417782), 127417783; all-trans-retinol dehydrogenase (NAD+): sdr16c5b (127428026), sdr16c5a (127442808), 127454229; dehydrogenase/reductase SDR family member 7C: dhrs7cb (127422837), 127427085, dhrs7ca (127450394).
- Retinol => Retinyl ester. Acyl-CoA + Retinol <=> CoA + Retinyl ester (R02366, EC 2.3.1.76). Catalysed by diacylglycerol O-acyltransferase 1: 127420668, dgat1a, dgat1b.
- Retinyl ester => Retinol. Retinyl palmitate + H2O <=> Retinol + Hexadecanoic acid (R02368, EC 3.1.1.-). Catalysed by patatin-like phospholipase domain-containing protein 4: pnpla4 (127444960).
- Retinol <=> Retinyl palmitate. Palmitoyl-CoA + Retinol <=> CoA + Retinyl palmitate (R02367, EC 2.3.1.76). Catalysed by diacylglycerol O-acyltransferase 1: 127420668, dgat1a, dgat1b.
- Retinol => all-trans-13,14-Dihydroretinol. all-trans-13,14-Dihydroretinol + Acceptor <=> Retinol + Reduced acceptor (R07163, EC 1.3.99.23). Catalysed by all-trans-retinol 13,14-reductase: 127427386, 127450941, 127451696.
- Retinol <=> Retinal. Retinol + NADP+ <=> Retinal + NADPH + H+ (R08379, EC 1.1.1.300, 1.1.1.-). Catalysed by short-chain dehydrogenase/reductase 3: 127419477, 127420467, dhrs3b (127426219), 127427604; dehydrogenase/reductase SDR family member 4: 127441013; retinol dehydrogenase 8: 127444030, zgc:109982 (127446597), zmp:0000001048 (127450077), 127450560, 127452113; retinol dehydrogenase 10: 127442279; retinol dehydrogenase 12: si:ch211-107o10.3, 127413997, 127421653, crdh, 127431525, 127431526, rdh12l, 127434288, si:dkey-94e7.2, crdhl.
- Retinol => Retinyl ester. Phosphatidylcholine + Retinol <=> 2-Acyl-sn-glycero-3-phosphocholine + Retinyl ester (R08387, EC 2.3.1.135). Catalysed by phosphatidylcholine-retinol O-acyltransferase: 127443868, 127443869, lrata, si:dkey-30k22.5, 127445249.
- Retinyl ester => 11-cis-Retinol. Retinyl ester + H2O <=> 11-cis-Retinol + Fatty acid (R08388, EC 3.1.1.64). Catalysed by retinoid isomerohydrolase / lutein isomerase: 127424183, rpe65a (127440766).
- Retinol => all-trans-3,4-Didehydroretinol. Retinol + 2 Reduced adrenal ferredoxin + 2 H+ + Oxygen <=> all-trans-3,4-Didehydroretinol + 2 Oxidized adrenal ferredoxin + 2 H2O (R11952, EC 1.14.19.53). Catalysed by all-trans-retinol 3,4-desaturase: 127446271, 127448771.

This pathway is Retinol metabolism - Myxocyprinus asiaticus (Chinese sucker).
KEGG pathway masi00830
Class: Metabolism > Metabolism of cofactors and vitamins
